Organism: Natronogracilivirga saccharolytica. Proteins placed by automatic annotation (unreviewed entries).

Sub-pathway: L-histidine from 5-phospho-alpha-D-ribose 1-diphosphate
Step 1 of 9: ATP phosphoribosyltransferase (EC 2.4.2.17). Genes: hisG (NATSA_05750, A0A8J7RSJ6)
  1-(5-phospho-beta-D-ribosyl)-ATP + diphosphate = 5-phospho-alpha-D-ribose 1-diphosphate + ATP [RHEA:18473]
Step 3 of 9: phosphoribosyl-AMP cyclohydrolase (EC 3.5.4.19); phosphoribosyl-ATP diphosphatase (EC 3.6.1.31). Genes: hisI (NATSA_05895, A0A8J7S8H4)
  1-(5-phospho-beta-D-ribosyl)-5'-AMP + H2O = 1-(5-phospho-beta-D-ribosyl)-5-[(5-phospho-beta-D-ribosylamino)methylideneamino]imidazole-4-carboxamide [RHEA:20049]
  1-(5-phospho-beta-D-ribosyl)-ATP + H2O = 1-(5-phospho-beta-D-ribosyl)-5'-AMP + diphosphate + H(+) [RHEA:22828]
Step 4 of 9: 1-(5-phosphoribosyl)-5-[(5-phosphoribosylamino)methylideneamino]imidazole-4-carboxamide isomerase (EC 5.3.1.16). Genes: hisA (NATSA_05915, A0A8J7RJY9)
  1-(5-phospho-beta-D-ribosyl)-5-[(5-phospho-beta-D-ribosylamino)methylideneamino]imidazole-4-carboxamide = 5-[(5-phospho-1-deoxy-D-ribulos-1-ylimino)methylamino]-1-(5-phospho-beta-D-ribosyl)imidazole-4-carboxamide [RHEA:15469]
Step 5 of 9: imidazole glycerol-phosphate synthase (EC 4.3.2.10). Genes: hisF (NATSA_05900, A0A8J7RSL8)
  5-[(5-phospho-1-deoxy-D-ribulos-1-ylimino)methylamino]-1-(5-phospho-beta-D-ribosyl)imidazole-4-carboxamide + L-glutamine = D-erythro-1-(imidazol-4-yl)glycerol 3-phosphate + 5-amino-1-(5-phospho-beta-D-ribosyl)imidazole-4-carboxamide + L-glutamate + H(+) [RHEA:24793]
Step 5 of 9: imidazole glycerol-phosphate synthase (EC 4.3.2.10); glutaminase (EC 3.5.1.2). Genes: hisH (NATSA_05730, A0A8J7S8B9)
  5-[(5-phospho-1-deoxy-D-ribulos-1-ylimino)methylamino]-1-(5-phospho-beta-D-ribosyl)imidazole-4-carboxamide + L-glutamine = D-erythro-1-(imidazol-4-yl)glycerol 3-phosphate + 5-amino-1-(5-phospho-beta-D-ribosyl)imidazole-4-carboxamide + L-glutamate + H(+) [RHEA:24793]
  L-glutamine + H2O = L-glutamate + NH4(+) [RHEA:15889]
Step 6 of 9: imidazoleglycerol-phosphate dehydratase (EC 4.2.1.19). Genes: hisB (NATSA_05735, A0A8J7UWE9)
  D-erythro-1-(imidazol-4-yl)glycerol 3-phosphate = 3-(imidazol-4-yl)-2-oxopropyl phosphate + H2O [RHEA:11040]
Step 7 of 9: histidinol-phosphate transaminase (EC 2.6.1.9). Genes: hisC (NATSA_05740, A0A8J7RHZ5)
  L-histidinol phosphate + 2-oxoglutarate = 3-(imidazol-4-yl)-2-oxopropyl phosphate + L-glutamate [RHEA:23744]
Step 9 of 9: histidinol dehydrogenase (EC 1.1.1.23). Genes: hisD (NATSA_05745, A0A8J7S8F5)
  L-histidinol + 2 NAD(+) + H2O = L-histidine + 2 NADH + 3 H(+) [RHEA:20641]

Pathway: L-histidine biosynthesis (amino-acid biosynthesis) in Natronogracilivirga saccharolytica.
